Carnitine biosynthesis in Aspergillus coremiiformis

Class: Amine and polyamine biosynthesis. Proteins placed by automatic annotation (unreviewed entries).

Other members. Genes: BDV28DRAFT_157862 (A0A5N6Z5N2)
